L-phenylalanine biosynthesis in Candidatus Entotheonella gemina

Class: Amino-acid biosynthesis. Proteins placed by automatic annotation (unreviewed entries).

Sub-pathway: phenylpyruvate from prephenate
Step 1 of 1: prephenate dehydratase (EC 4.2.1.51). Genes: ETSY2_31675 (W4M2S9)
  prephenate + H(+) = 3-phenylpyruvate + CO2 + H2O [RHEA:21648]
